Organism: Halovenus carboxidivorans. Proteins placed by automatic annotation (unreviewed entries).

Sub-pathway: 5-aminolevulinate from L-glutamyl-tRNA(Glu)
Step 1 of 2: glutamyl-tRNA reductase (EC 1.2.1.70). Genes: hemA (GRX03_04550, A0A6B0T113)
  (S)-4-amino-5-oxopentanoate + tRNA(Glu) + NADP(+) = L-glutamyl-tRNA(Glu) + NADPH + H(+) [RHEA:12344]
Step 2 of 2: glutamate-1-semialdehyde 2,1-aminomutase (EC 5.4.3.8). Genes: hemL (GRX03_01565, A0A6B0SX67)
  (S)-4-amino-5-oxopentanoate = 5-aminolevulinate [RHEA:14265]

Sub-pathway: coproporphyrinogen-III from 5-aminolevulinate
Step 1 of 4: porphobilinogen synthase (EC 4.2.1.24). Genes: hemB (GRX03_14495, A0A6B0TD20)
  2 5-aminolevulinate = porphobilinogen + 2 H2O + H(+) [RHEA:24064]
Step 4 of 4: uroporphyrinogen decarboxylase (EC 4.1.1.37). Genes: hemE (GRX03_05785, A0A6B0SZ71)
  uroporphyrinogen III + 4 H(+) = coproporphyrinogen III + 4 CO2 [RHEA:19865]

Pathway: protoporphyrin-IX biosynthesis (porphyrin-containing compound metabolism) in Halovenus carboxidivorans.
